# beta-Alanine metabolism - Pseudoglutamicibacter albus
KEGG pathway palu00410
Organism: Pseudoglutamicibacter albus (Prokaryotes > Bacteria > Actinomycetota > Pseudoglutamicibacter)
Projected from a reference pathway through KEGG orthologs, so not all of it need apply to this organism.
Only part of this genome's gene assignments is listed here.
Class: Metabolism > Metabolism of other amino acids

Reactions
* beta-Alanine <=> 3-Oxopropanoate. beta-Alanine + 2-Oxoglutarate <=> 3-Oxopropanoate + L-Glutamate (R00908, EC 2.6.1.19). Catalysed by 4-aminobutyrate aminotransferase / (S)-3-amino-2-methylpropionate transaminase / 5-aminovalerate transaminase: gabT (CJ193_003860).
